Pathway: Folate transport and metabolism - Drosophila willistoni
KEGG pathway dwi04981
Organism: Drosophila willistoni (Eukaryotes > Animals > Insects > Diptera)
Derived from the reference map by orthology, which does not show that the pathway is active here.
Class: Organismal Systems > Digestive system

[Genes]
26529931: proton-coupled folate transporter [K14613]
6649880: proton-coupled folate transporter isoform X1 [K14613]
6652087: proton-coupled folate transporter [K14613]
6652156: proton-coupled folate transporter [K14613]
6652157: proton-coupled folate transporter isoform X1 [K14613]
6652159: proton-coupled folate transporter [K14613]
Mthfs (6652173): probable 5-formyltetrahydrofolate cyclo-ligase [K01934; EC 6.3.3.2]
pug (6648231): C-1-tetrahydrofolate synthase, cytoplasmic isoform X1 [K00288; EC 1.5.1.5, 3.5.4.9, 6.3.4.3]
MRP (6643888): multidrug resistance-associated protein 1 isoform X1 [K05665; EC 7.6.2.3]
Fpgs2 (111518513): folylpolyglutamate synthase, mitochondrial [K01930; EC 6.3.2.17]
Fpgs1 (6649211): folylpolyglutamate synthase, mitochondrial [K01930; EC 6.3.2.17]
Dhfr (6647003): dihydrofolate reductase [K00287; EC 1.5.1.3]
124461068: LOW QUALITY PROTEIN: serine hydroxymethyltransferase-like [K00600; EC 2.1.2.1]
Shmt (6641349): serine hydroxymethyltransferase [K00600; EC 2.1.2.1]
6651868: thymidylate synthase [K00560; EC 2.1.1.45]
124459997: ATP-binding cassette sub-family C member 4-like [K05673]
6640232: LOW QUALITY PROTEIN: probable multidrug resistance-associated protein lethal(2)03659 [K05673]
6643807: probable multidrug resistance-associated protein lethal(2)03659 [K05673]
6643808: probable multidrug resistance-associated protein lethal(2)03659 [K05673]
6644083: probable multidrug resistance-associated protein lethal(2)03659 [K05673]
6644084: LOW QUALITY PROTEIN: probable multidrug resistance-associated protein lethal(2)03659 [K05673]
Mrp4 (6648082): probable multidrug resistance-associated protein lethal(2)03659 isoform X2 [K05673]
Mrp5 (6649490): probable multidrug resistance-associated protein lethal(2)03659 [K05673]
rdog (6649596): ATP-binding cassette sub-family C member 4 [K05673]
6649597: probable multidrug resistance-associated protein lethal(2)03659 [K05673]
Cftr (6650014): ATP-binding cassette subfamily C member 4 [K05673]
6644153: homocysteine S-methyltransferase 3 [K00547; EC 2.1.1.10]
6644154: homocysteine S-methyltransferase [K00547; EC 2.1.1.10]
